One subsystem of EMBL GEMs Thermincola ferriacetica Z 0001, a genome-scale metabolic model of Thermincola ferriacetica Z 0001: 4 reactions and 4 genes.
The model file names no subsystems; reactions are grouped by the subsystem or pathway that their identifiers have in BiGG, VMH, KEGG or MetaCyc, so a group may be only a fragment of its pathway.

reaction | equation | compartment | EC | gene rule | PMID
Sulfite reductase (menaquinol) periplasmic | 3 Menaquinol 8 [cytosol] + 2 H+ [periplasm] + Sulfite [periplasm] => 3 Menaquinone 8 [cytosol] + 3 H2O [periplasm] + Hydrogen sulfide [periplasm] | several | - | WP_052216448.1 and WP_052216450.1 | -
Thiosulfate Reductase | 2 Reduced glutathione + Thiosulfate <=> Oxidized glutathione + Hydrogen sulfide + Sulfite | cytosol | 2.8.1.3 | - | -
Sulfite reductase (ferredoxin dependent) | 8 H+ + Sulfite + 3 Ferredoxin (reduced form 4:2) => 3 H2O + Hydrogen sulfide + 3 Ferredoxin (oxidized form 4:2) | cytosol | - | WP_052216937.1 and WP_052218202.1 | -
Sulfite reductase (NADPH2) | 5 H+ + 3 NADPH + Sulfite => 3 H2O + Hydrogen sulfide + 3 NADP+ | cytosol | 1.8.1.2 | WP_052216937.1 and WP_052218202.1 | -

Subsystem: Sulfur metabolism